XMP biosynthesis via de novo pathway in Ureibacillus massiliensis 4400831 = CIP 108448 = CCUG 49529

Class: Purine metabolism. Proteins placed by automatic annotation (unreviewed entries).

Sub-pathway: XMP from IMP
Step 1 of 1: IMP dehydrogenase (EC 1.1.1.205). Genes: guaB (CD30_15880, A0A0A3IY36)
  IMP + NAD(+) + H2O = XMP + NADH + H(+) [RHEA:11708]
